Pathway: Ascorbate and aldarate metabolism - Austrofundulus limnaeus (annual killifish)
KEGG pathway alim00053
Organism: Austrofundulus limnaeus (annual killifish) (Eukaryotes > Animals > Fishes > other Teleostei)
Projected from a reference pathway through KEGG orthologs, so not all of it need apply to this organism.
Class: Metabolism > Carbohydrate metabolism

[Ascorbate biosynthesis, animals, glucose-1P => ascorbate (module M00129, partly present)]
Step 1: D-Glucose 1-phosphate => UDP-glucose. UTP + D-Glucose 1-phosphate <=> Diphosphate + UDP-glucose (R00289, EC 2.7.7.9). Catalysed by UTP--glucose-1-phosphate uridylyltransferase: ugp2b (106526770), 106535767.
Step 2: UDP-glucose => UDP-glucuronate. UDP-glucose + H2O + 2 NAD+ <=> UDP-glucuronate + 2 NADH + 2 H+ (R00286, EC 1.1.1.22). Catalysed by UDPglucose 6-dehydrogenase: ugdh (106535450).
Step 3: UDP-glucuronate <=> beta-D-Glucuronoside. UDP-glucuronate + ROH <=> UDP + beta-D-Glucuronoside (R01383, EC 2.4.1.17). Catalysed by glucuronosyltransferase: ugt5d1 (106514153), 106514154, 106517931, 106521877, 106521878, 106523143, 106528914, 106528915.
Step 4: beta-D-Glucuronoside => D-Glucuronate. H2O + beta-D-Glucuronoside <=> D-Glucuronate + Alcohol (R01478, EC 3.2.1.31). Catalysed by beta-glucuronidase: gusb (106525415); klotho: kl (106514172).
Step 5: D-Glucuronate <=> L-Gulonate. L-Gulonate + NADP+ <=> D-Glucuronate + NADPH + H+ (R01481, EC 1.1.1.2). Catalysed by alcohol dehydrogenase (NADP+): akr1a1a (106521742), akr1a1b (106530424).
Step 6: L-Gulonate <=> L-Gulono-1,4-lactone. L-Gulono-1,4-lactone + H2O <=> L-Gulonate (R02933, EC 3.1.1.17). Catalysed by gluconolactonase: rgn (106517602).
Step 7: L-Gulono-1,4-lactone => Ascorbate. Reaction R03184 then R00647 or R10053. No gene is listed for this step.

[UDP-GlcA biosynthesis, myo-inositol => GlcA => UDP-GlcA (module M00994, partly present)]
Step 1: myo-Inositol => D-Glucuronate. myo-Inositol + Oxygen <=> D-Glucuronate + H2O (R01184, EC 1.13.99.1). Catalysed by inositol oxygenase: miox (106514297).
Step 2: D-Glucuronate <=> D-Glucuronate 1-phosphate. ATP + D-Glucuronate <=> ADP + D-Glucuronate 1-phosphate (R01476, EC 2.7.1.43). Catalysed by glucuronokinase: gkup (106527866).
Step 3: D-Glucuronate 1-phosphate => UDP-glucuronate. Reaction R01381. No gene is listed for this step.

[Further reactions]
- L-Galactose => L-Galactono-1,4-lactone. L-Galactose + NAD+ <=> L-Galactono-1,4-lactone + NADH + H+ (R07675, EC 1.1.1.122). Catalysed by D-threo-aldose 1-dehydrogenase: hsd17b14 (106524817).
- UDP-glucuronate => D-Glucuronate. UDP-glucuronate + H2O <=> UDP + D-Glucuronate (R08615, EC 2.4.1.17). Catalysed by glucuronosyltransferase: ugt5d1, 106514154, 106517931, 106521877, 106521878, 106523143, 106528914, 106528915.
- D-Glucuronolactone <=> D-Glucarate. D-Glucuronolactone + NAD+ + 2 H2O <=> D-Glucarate + NADH + H+ (R02957, EC 1.2.1.3). Catalysed by aldehyde dehydrogenase (NAD+): 106511146, 106512193, aldh3a2b (106523457), aldh16a1 (106526791), aldh2 (106527006), 106528325; aldehyde dehydrogenase family 9 member A1: aldh9a1b (106527178), aldh9a1a.1 (106529303); aldehyde dehydrogenase family 7 member A1: aldh7a1 (106511506).
- 2,5-Dioxopentanoate <=> 2-Oxoglutarate. 2,5-Dioxopentanoate + NADP+ + H2O <=> 2-Oxoglutarate + NADPH + H+ (R00264, EC 1.2.1.3). Catalysed by aldehyde dehydrogenase (NAD+): 106511146, 106512193, aldh3a2b, aldh16a1, aldh2, 106528325.
